Organism: Spirodela polyrhiza
Source: PlantRegMap
Method: promoter scan with the factor's binding motif, no further support

Genes with the motif in their promoter (698):
Spipo0G0070800, Spipo9G0043400, Spipo19G0029200, Spipo16G0004700, Spipo0G0099700, Spipo0G0008900, Spipo21G0043400, Spipo13G0007700, Spipo1G0115800, Spipo23G0021400, Spipo2G0121200, Spipo9G0007200, Spipo21G0043500, Spipo6G0066600, Spipo4G0073500, Spipo8G0014000, Spipo4G0051000, Spipo6G0021800, Spipo22G0016600, Spipo5G0041200, Spipo8G0038500, Spipo16G0011800, Spipo24G0030000, Spipo24G0009200, Spipo12G0000800,
Spipo12G0018900, Spipo2G0052600, Spipo12G0021900, Spipo25G0018400, Spipo4G0104400, Spipo0G0125500, Spipo14G0041800, Spipo7G0034200, Spipo24G0012400, Spipo28G0006200, Spipo0G0026900, Spipo13G0032300, Spipo15G0029600, Spipo11G0058000, Spipo0G0057500, Spipo15G0020200, Spipo9G0068400, Spipo8G0071700, Spipo4G0011400, Spipo20G0025100, Spipo8G0058000, Spipo4G0098800, Spipo2G0050500, Spipo31G0003200, Spipo0G0174100,
Spipo3G0002300, Spipo16G0023800, Spipo5G0023300, Spipo6G0067500, Spipo2G0108400, Spipo0G0156800, Spipo7G0064300, Spipo6G0059200, Spipo2G0124200, Spipo17G0013400, Spipo0G0137600, Spipo9G0037300, Spipo1G0024900, Spipo29G0026100, Spipo4G0002200, Spipo0G0148500, Spipo0G0178400, Spipo0G0176700, Spipo0G0183800, Spipo3G0024000, Spipo11G0028100, Spipo24G0012300, Spipo25G0013400, Spipo3G0100800, Spipo9G0016500,
Spipo22G0032700, Spipo1G0112000, Spipo9G0035500, Spipo4G0009500, Spipo4G0009900, Spipo3G0055000, Spipo9G0059800, Spipo11G0046100, Spipo9G0037400, Spipo1G0032900, Spipo3G0044100, Spipo22G0000100, Spipo2G0065900, Spipo9G0024700, Spipo11G0021700, Spipo19G0009700, Spipo0G0067500, Spipo19G0003000, Spipo1G0060600, Spipo12G0036700, Spipo1G0105000, Spipo20G0020600, Spipo31G0000100, Spipo4G0096700, Spipo26G0006300,
Spipo2G0026100, Spipo14G0010700, Spipo18G0016700, Spipo1G0006400, Spipo20G0015600, Spipo5G0053600, Spipo2G0089400, Spipo1G0021900, Spipo1G0121700, Spipo3G0071000, Spipo4G0099500, Spipo12G0013700, Spipo25G0018000, Spipo0G0083600, Spipo8G0005800, Spipo16G0027600, Spipo28G0000200, Spipo4G0022200, Spipo1G0012400, Spipo3G0056800, Spipo31G0004600, Spipo17G0040500, Spipo3G0037100, Spipo9G0062200, Spipo5G0057900,
Spipo24G0010400, Spipo17G0005600, Spipo1G0089700, Spipo2G0047800, Spipo6G0001000, Spipo8G0020100, Spipo16G0000900, Spipo28G0000900, Spipo14G0024700, Spipo2G0122800, Spipo5G0063500, Spipo20G0011500, Spipo15G0035300, Spipo0G0005600, Spipo1G0107200, Spipo27G0011500, Spipo16G0025200, Spipo3G0059200, Spipo0G0041800, Spipo11G0003800, Spipo5G0057200, Spipo27G0002700, Spipo31G0008200, Spipo24G0021700, Spipo0G0092600,
Spipo1G0115400, Spipo3G0036600, Spipo10G0037300, Spipo15G0019700, Spipo3G0102000, Spipo23G0044100, Spipo0G0018300, Spipo2G0083500, Spipo2G0022400, Spipo1G0123600, Spipo0G0113000, Spipo6G0022000, Spipo8G0022100, Spipo15G0001200, Spipo0G0103900, Spipo1G0056500, Spipo0G0040700, Spipo4G0109900, Spipo6G0041900, Spipo4G0030600, Spipo0G0005900, Spipo6G0030000, Spipo23G0007800, Spipo8G0059900, Spipo2G0063100,
Spipo17G0016900, Spipo9G0060400, Spipo16G0023700, Spipo20G0006600, Spipo10G0025300, Spipo6G0048900, Spipo18G0017200, Spipo3G0076700, Spipo31G0004100, Spipo12G0032300, Spipo11G0004700, Spipo18G0002200, Spipo9G0030800, Spipo1G0001800, Spipo4G0083100, Spipo2G0033600, Spipo9G0066300, Spipo4G0034000, Spipo8G0010400, Spipo21G0040100, Spipo1G0089100, Spipo17G0017700, Spipo11G0059400, Spipo3G0091500, Spipo3G0005800,
Spipo3G0061100, Spipo5G0057800, Spipo1G0103100, Spipo20G0014200, Spipo3G0090700, Spipo19G0009400, Spipo17G0008900, Spipo22G0024400, Spipo20G0007400, Spipo0G0138600, Spipo17G0040900, Spipo3G0049600, Spipo0G0187800, Spipo22G0013600, Spipo5G0044600, Spipo3G0085800, Spipo5G0014900, Spipo0G0046700, Spipo1G0095800, Spipo1G0114800, Spipo0G0039600, Spipo21G0032300, Spipo11G0029700, Spipo19G0014300, Spipo7G0025300,
Spipo1G0097700, Spipo18G0004400, Spipo20G0018100, Spipo1G0100500, Spipo2G0112400, Spipo0G0029300, Spipo23G0016100, Spipo4G0105400, Spipo13G0040400, Spipo22G0033400, Spipo12G0058500, Spipo4G0044500, Spipo5G0009400, Spipo8G0028300, Spipo2G0088700, Spipo27G0016100, Spipo2G0055900, Spipo13G0015100, Spipo2G0013700, Spipo18G0033400, Spipo0G0143800, Spipo3G0065700, Spipo0G0176600, Spipo7G0040100, Spipo1G0072400,
Spipo19G0026100, Spipo3G0036900, Spipo23G0021300, Spipo1G0119300, Spipo1G0032000, Spipo13G0016100, Spipo15G0012400, Spipo1G0099700, Spipo27G0003600, Spipo4G0107500, Spipo3G0078100, Spipo5G0016700, Spipo4G0005100, Spipo9G0054200, Spipo6G0040300, Spipo0G0012700, Spipo3G0076400, Spipo14G0057600, Spipo30G0006900, Spipo15G0023300, Spipo23G0020000, Spipo19G0018600, Spipo2G0056400, Spipo17G0011800, Spipo5G0002900,
Spipo0G0184600, Spipo13G0015300, Spipo2G0055200, Spipo8G0013200, Spipo16G0043200, Spipo9G0063300, Spipo9G0048000, Spipo26G0024200, Spipo8G0049800, Spipo0G0120700, Spipo10G0008300, Spipo4G0017600, Spipo14G0051100, Spipo4G0082200, Spipo13G0031900, Spipo20G0033000, Spipo8G0049700, Spipo23G0017200, Spipo17G0018700, Spipo22G0001800, Spipo28G0012700, Spipo8G0037800, Spipo4G0099000, Spipo25G0012900, Spipo16G0043000,
Spipo4G0076300, Spipo2G0108300, Spipo8G0003400, Spipo5G0025000, Spipo19G0021500, Spipo13G0038200, Spipo0G0143300, Spipo4G0001300, Spipo24G0028400, Spipo6G0006900, Spipo4G0017300, Spipo15G0029500, Spipo0G0101700, Spipo15G0020800, Spipo15G0009100, Spipo25G0000800, Spipo23G0030100, Spipo18G0005500, Spipo2G0008700, Spipo8G0011100, Spipo26G0015100, Spipo6G0012300, Spipo22G0021100, Spipo21G0013100, Spipo4G0001200,
Spipo5G0058000, Spipo28G0022500, Spipo0G0050800, Spipo0G0186700, Spipo18G0004900, Spipo19G0009900, Spipo6G0000900, Spipo28G0012800, Spipo1G0047800, Spipo2G0109400, Spipo7G0024900, Spipo0G0183100, Spipo3G0048200, Spipo0G0106800, Spipo8G0047300, Spipo2G0095400, Spipo2G0015200, Spipo4G0014000, Spipo1G0116600, Spipo27G0004400, Spipo27G0000600, Spipo27G0010300, Spipo14G0035600, Spipo18G0030900, Spipo0G0181400,
Spipo20G0006700, Spipo7G0021900, Spipo20G0035000, Spipo8G0007600, Spipo3G0011600, Spipo4G0099600, Spipo10G0013200, Spipo7G0004700, Spipo12G0040100, Spipo5G0074000, Spipo13G0046200, Spipo16G0015100, Spipo30G0004200, Spipo10G0001700, Spipo2G0116600, Spipo22G0022100, Spipo20G0008400, Spipo4G0065400, Spipo10G0038400, Spipo3G0060300, Spipo20G0016800, Spipo13G0017900, Spipo15G0011000, Spipo9G0017800, Spipo17G0003700,
Spipo2G0025300, Spipo20G0003600, Spipo17G0021600, Spipo24G0001700, Spipo2G0055300, Spipo1G0035000, Spipo3G0111600, Spipo6G0069700, Spipo20G0028400, Spipo2G0064300, Spipo5G0031600, Spipo20G0020400, Spipo4G0027400, Spipo4G0098900, Spipo0G0022900, Spipo21G0031900, Spipo6G0003500, Spipo17G0044300, Spipo10G0035200, Spipo32G0007400, Spipo6G0008300, Spipo22G0004800, Spipo12G0013100, Spipo9G0032400, Spipo6G0017300,
Spipo0G0011900, Spipo3G0088500, Spipo1G0052000, Spipo19G0023500, Spipo16G0034200, Spipo3G0058200, Spipo9G0059300, Spipo10G0041000, Spipo16G0048600, Spipo5G0042200, Spipo13G0045500, Spipo17G0048100, Spipo27G0014200, Spipo27G0014800, Spipo11G0017200, Spipo23G0027500, Spipo16G0019700, Spipo11G0011700, Spipo4G0067000, Spipo5G0063600, Spipo0G0175400, Spipo0G0138700, Spipo13G0055400, Spipo0G0130700, Spipo12G0015700,
Spipo16G0054400, Spipo3G0002000, Spipo1G0109600, Spipo13G0054200, Spipo0G0137300, Spipo0G0124000, Spipo4G0081300, Spipo11G0022800, Spipo11G0017700, Spipo13G0056300, Spipo17G0018200, Spipo8G0001900, Spipo4G0020700, Spipo25G0011500, Spipo24G0028700, Spipo5G0062400, Spipo3G0083800, Spipo1G0010900, Spipo20G0020800, Spipo5G0054500, Spipo4G0110000, Spipo12G0010900, Spipo20G0031100, Spipo0G0184500, Spipo4G0000100,
Spipo6G0028400, Spipo2G0026900, Spipo19G0002700, Spipo1G0032400, Spipo26G0009600, Spipo3G0022600, Spipo3G0069800, Spipo4G0112400, Spipo10G0040500, Spipo6G0030800, Spipo14G0045000, Spipo4G0095000, Spipo1G0084900, Spipo6G0039900, Spipo12G0040900, Spipo11G0013000, Spipo0G0175300, Spipo1G0099300, Spipo9G0043500, Spipo6G0042000, Spipo5G0030100, Spipo1G0065600, Spipo4G0006400, Spipo12G0025400, Spipo3G0023000,
Spipo9G0044200, Spipo3G0051800, Spipo12G0038700, Spipo11G0035500, Spipo22G0024500, Spipo3G0042900, Spipo6G0032500, Spipo16G0025300, Spipo5G0074500, Spipo17G0031200, Spipo28G0004800, Spipo2G0067900, Spipo14G0039600, Spipo3G0095500, Spipo26G0024100, Spipo5G0022100, Spipo8G0003700, Spipo9G0044500, Spipo14G0048900, Spipo7G0060800, Spipo16G0016600, Spipo8G0051800, Spipo6G0068100, Spipo5G0044200, Spipo1G0090300,
Spipo10G0019300, Spipo17G0023200, Spipo27G0006000, Spipo3G0084200, Spipo8G0024700, Spipo1G0007300, Spipo2G0009800, Spipo11G0005800, Spipo0G0179100, Spipo21G0028000, Spipo21G0029400, Spipo12G0040800, Spipo25G0019100, Spipo10G0009800, Spipo21G0010200, Spipo7G0013700, Spipo8G0041700, Spipo13G0050400, Spipo7G0026000, Spipo2G0001800, Spipo6G0028300, Spipo3G0049800, Spipo1G0083500, Spipo12G0057600, Spipo3G0031900,
Spipo1G0011500, Spipo11G0040500, Spipo4G0060600, Spipo12G0056100, Spipo2G0016700, Spipo2G0079500, Spipo13G0040200, Spipo18G0024500, Spipo18G0009300, Spipo0G0086700, Spipo10G0016400, Spipo9G0047500, Spipo5G0046500, Spipo24G0020200, Spipo1G0058400, Spipo22G0010200, Spipo20G0017900, Spipo5G0062800, Spipo5G0046700, Spipo6G0076300, Spipo9G0050100, Spipo13G0031200, Spipo2G0017200, Spipo18G0028400, Spipo4G0063400,
Spipo22G0004300, Spipo11G0027800, Spipo4G0053900, Spipo22G0017300, Spipo11G0030200, Spipo2G0026500, Spipo0G0129000, Spipo7G0069700, Spipo1G0112400, Spipo3G0045400, Spipo8G0002700, Spipo0G0042200, Spipo15G0026500, Spipo0G0041900, Spipo11G0033000, Spipo14G0002800, Spipo4G0058900, Spipo9G0021800, Spipo2G0079600, Spipo20G0034300, Spipo16G0010600, Spipo4G0034900, Spipo16G0048900, Spipo31G0006000, Spipo6G0056200,
Spipo7G0003000, Spipo15G0027200, Spipo2G0063000, Spipo0G0084800, Spipo7G0025100, Spipo20G0032300, Spipo4G0113500, Spipo1G0091400, Spipo6G0072200, Spipo6G0018800, Spipo3G0106300, Spipo6G0031000, Spipo14G0010800, Spipo15G0006200, Spipo9G0022700, Spipo19G0000300, Spipo5G0027300, Spipo11G0013300, Spipo12G0011200, Spipo4G0115800, Spipo8G0065800, Spipo24G0008800, Spipo11G0062200, Spipo0G0015700, Spipo18G0028600,
Spipo16G0033700, Spipo13G0045400, Spipo23G0023400, Spipo29G0014400, Spipo4G0056300, Spipo14G0006400, Spipo4G0015100, Spipo6G0020800, Spipo1G0106800, Spipo15G0019300, Spipo18G0016600, Spipo9G0024800, Spipo8G0031700, Spipo17G0028700, Spipo18G0032300, Spipo24G0017300, Spipo11G0049000, Spipo4G0073800, Spipo3G0090500, Spipo1G0054100, Spipo3G0024400, Spipo12G0056200, Spipo8G0061000, Spipo0G0086000, Spipo14G0033400,
Spipo7G0068900, Spipo3G0093100, Spipo2G0082200, Spipo13G0052800, Spipo4G0048100, Spipo11G0055600, Spipo16G0022900, Spipo1G0100400, Spipo21G0019600, Spipo0G0110400, Spipo0G0161800, Spipo1G0006500, Spipo8G0063200, Spipo24G0009700, Spipo22G0034900, Spipo6G0029800, Spipo5G0050300, Spipo0G0140600, Spipo11G0031100, Spipo20G0010100, Spipo18G0027300, Spipo4G0039100, Spipo22G0039800, Spipo1G0012900, Spipo1G0034700,
Spipo1G0039600, Spipo4G0057300, Spipo0G0186900, Spipo27G0021400, Spipo1G0090800, Spipo22G0002100, Spipo3G0054600, Spipo9G0067100, Spipo2G0125100, Spipo9G0017900, Spipo16G0039400, Spipo9G0007100, Spipo7G0052100, Spipo15G0018400, Spipo11G0005500, Spipo22G0002600, Spipo15G0020100, Spipo14G0038600, Spipo6G0002200, Spipo1G0030500, Spipo10G0022300, Spipo16G0014900, Spipo6G0077600, Spipo10G0021400, Spipo18G0018400,
Spipo0G0025000, Spipo4G0005000, Spipo4G0056400, Spipo10G0020300, Spipo7G0038400, Spipo13G0016400, Spipo2G0004000, Spipo2G0015800, Spipo11G0046500, Spipo0G0082800, Spipo2G0018300, Spipo16G0053200, Spipo32G0004700, Spipo1G0074100, Spipo3G0093200, Spipo0G0148600, Spipo2G0014700, Spipo6G0072400, Spipo11G0004200, Spipo22G0031800, Spipo2G0107800, Spipo15G0012300, Spipo10G0034800

Regulon: Spipo2G0125000 targets
